# Arginine biosynthesis - Utexia brackfieldae
KEGG pathway ubr00220
Organism: Utexia brackfieldae (Prokaryotes > Bacteria > other Gammaproteobacteria > Utexia)
Projected from a reference pathway through KEGG orthologs, so not all of it need apply to this organism.
Only part of this genome's gene assignments is listed here.
Class: Metabolism > Amino acid metabolism

[Ornithine biosynthesis, glutamate => ornithine (module M00028, complete in this genome)]
(1) L-Glutamate => N-Acetyl-L-glutamate. Acetyl-CoA + L-Glutamate <=> CoA + N-Acetyl-L-glutamate (R00259, EC 2.3.1.1). Catalysed by amino-acid N-acetyltransferase: argA (RHO15_02245).
(2) N-Acetyl-L-glutamate => N-Acetyl-L-glutamate 5-phosphate. ATP + N-Acetyl-L-glutamate <=> ADP + N-Acetyl-L-glutamate 5-phosphate (R02649, EC 2.7.2.8). Catalysed by acetylglutamate kinase: argB (RHO15_04620).
(3) N-Acetyl-L-glutamate 5-phosphate => N-Acetyl-L-glutamate 5-semialdehyde. N-Acetyl-L-glutamate 5-semialdehyde + Orthophosphate + NADP+ <=> N-Acetyl-L-glutamate 5-phosphate + NADPH + H+ (R03443, EC 1.2.1.38). Catalysed by N-acetyl-gamma-glutamyl-phosphate reductase: argC (RHO15_04615).
(4) N-Acetyl-L-glutamate 5-semialdehyde => N-Acetylornithine. Reaction R02283.
(5) N-Acetylornithine => L-Ornithine. N-Acetylornithine + H2O <=> Acetate + L-Ornithine (R00669, EC 3.5.1.16). Catalysed by acetylornithine deacetylase: argE (RHO15_04610).

[Ornithine-ammonia cycle (module M00978, partly present)]
(1) Ammonia => L-Glutamine. ATP + L-Glutamate + Ammonia <=> ADP + Orthophosphate + L-Glutamine (R00253, EC 6.3.1.2). Catalysed by glutamine synthetase: glnA (RHO15_02210).
(2) L-Glutamine => Carbamoyl phosphate. 2 ATP + L-Glutamine + HCO3- + H2O <=> 2 ADP + Orthophosphate + L-Glutamate + Carbamoyl phosphate (R00575, EC 6.3.5.5). Catalysed by carbamoyl-phosphate synthase large subunit: carB (RHO15_01385); carbamoyl-phosphate synthase small subunit: carA (RHO15_01390).
(3) Carbamoyl phosphate => L-Citrulline. Carbamoyl phosphate + L-Ornithine <=> Orthophosphate + L-Citrulline (R01398, EC 2.1.3.3). Catalysed by ornithine carbamoyltransferase: argF (RHO15_01395).
(4) L-Citrulline => N-(L-Arginino)succinate. Reaction R01954.
(5) N-(L-Arginino)succinate => L-Arginine. N-(L-Arginino)succinate <=> Fumarate + L-Arginine (R01086, EC 4.3.2.1). Catalysed by argininosuccinate lyase: argH (RHO15_04630).
(6) L-Arginine => CO2 + Ammonia. Reaction R13308.

[Further reactions]
  N-Acetyl-L-citrulline => L-Citrulline. N-Acetyl-L-citrulline + H2O <=> Acetate + L-Citrulline (R09107, EC 3.5.1.16). Catalysed by acetylornithine deacetylase: argE.
  L-Glutamate <=> Ammonia. L-Glutamate + NADP+ + H2O <=> 2-Oxoglutarate + Ammonia + NADPH + H+ (R00248, EC 1.4.1.4). Catalysed by glutamate dehydrogenase (NADP+): gdhA (RHO15_05595).
  L-Glutamine => Ammonia. L-Glutamine + H2O <=> L-Glutamate + Ammonia (R00256, EC 6.3.5.5). Catalysed by carbamoyl-phosphate synthase large subunit: carB; carbamoyl-phosphate synthase small subunit: carA.
  Urea => Ammonia + HCO3-. Urea + 2 H2O <=> HCO3- + 2 Ammonia (R13420, EC 3.5.1.5). Catalysed by urease subunit gamma: RHO15_06685.
  2-Oxoglutarate => L-Glutamate. L-Alanine + 2-Oxoglutarate <=> Pyruvate + L-Glutamate (R00258, EC 2.6.1.2). Catalysed by alanine-synthesizing transaminase: RHO15_10235.

[Modules complete in this genome]
  Ornithine biosynthesis, glutamate => ornithine (M00028)
